A KEGG organism pathway
Organism: Pseudomonas fulva (Prokaryotes > Bacteria > other Gammaproteobacteria > Pseudomonas)
Derived from the reference map by orthology, which does not show that the pathway is active here.

## Reactions
UDP-glucose => UDP-glucuronate. UDP-glucose + H2O + 2 NAD+ <=> UDP-glucuronate + 2 NADH + 2 H+ (R00286, EC 1.1.1.22). Catalysed by UDPglucose 6-dehydrogenase: Psefu_1691.
L-Gulonate <=> L-Gulono-1,4-lactone. L-Gulono-1,4-lactone + H2O <=> L-Gulonate (R02933, EC 3.1.1.17). Catalysed by gluconolactonase: Psefu_1766.
D-Glucuronolactone <=> D-Glucarate. D-Glucuronolactone + NAD+ + 2 H2O <=> D-Glucarate + NADH + H+ (R02957, EC 1.2.1.3). Catalysed by aldehyde dehydrogenase (NAD+): Psefu_2044, Psefu_2050.
D-Glucarate <=> 5-Dehydro-4-deoxy-D-glucarate. D-Glucarate <=> 5-Dehydro-4-deoxy-D-glucarate + H2O (R02752, EC 4.2.1.40). Catalysed by glucarate dehydratase: Psefu_0829, Psefu_1793.
5-Dehydro-4-deoxy-D-glucarate <=> 2,5-Dioxopentanoate. 5-Dehydro-4-deoxy-D-glucarate <=> 2,5-Dioxopentanoate + H2O + CO2 (R02279, EC 4.2.1.41). Catalysed by 5-dehydro-4-deoxyglucarate dehydratase: Psefu_0987, Psefu_0993.
2,5-Dioxopentanoate <=> 2-Oxoglutarate. 2,5-Dioxopentanoate + NADP+ + H2O <=> 2-Oxoglutarate + NADPH + H+ (R00264, EC 1.2.1.26, 1.2.1.3). Catalysed by aldehyde dehydrogenase (NAD+): Psefu_2044, Psefu_2050; 2,5-dioxopentanoate dehydrogenase: Psefu_3977, Psefu_4424.
D-Glucarate <=> 2-Dehydro-3-deoxy-D-glucarate. D-Glucarate <=> 2-Dehydro-3-deoxy-D-glucarate + H2O (R08056, EC 4.2.1.40). Catalysed by glucarate dehydratase: Psefu_0829, Psefu_1793.
L-Lyxonate => 2-Dehydro-3-deoxy-L-arabinonate. L-Lyxonate <=> 2-Dehydro-3-deoxy-L-arabinonate + H2O (R12761, EC 4.2.1.176). Catalysed by L-lyxonate dehydratase: Psefu_3500.
D-Galacturonate => D-Galactaro-1,5-lactone. D-Galacturonate + NAD+ <=> D-Galactaro-1,5-lactone + NADH + H+ (R10841, EC 1.1.1.203). Catalysed by uronate dehydrogenase: Psefu_0986.
L-Arabinonate <=> 2-Dehydro-3-deoxy-L-arabinonate. L-Arabinonate <=> 2-Dehydro-3-deoxy-L-arabinonate + H2O (R02522, EC 4.2.1.25). Catalysed by L-arabonate dehydrase: Psefu_2511.
D-Galactarate <=> 5-Dehydro-4-deoxy-D-glucarate. D-Galactarate <=> 5-Dehydro-4-deoxy-D-glucarate + H2O (R05608, EC 4.2.1.42). Catalysed by galactarate dehydratase: Psefu_0996; L-talarate/galactarate dehydratase: Psefu_1619.

## Compounds on the reference map, across all species
Pyruvate; 2-Oxoglutarate; UDP-glucose; Ascorbate; GDP-mannose; myo-Inositol; UDP-glucuronate; D-Glucuronate; D-Arabinose; D-Xylulose 5-phosphate; L-Arabinose; D-Galacturonate; 2,5-Dioxopentanoate; L-Arabinonate; D-Tagaturonate; UDP-D-galacturonate; 3-Dehydro-L-gulonate; D-Arabinono-1,4-lactone; 5-Dehydro-4-deoxy-D-glucarate; 2-Dehydro-3-deoxy-L-arabinonate; L-Gulonate; D-Glucarate; D-Arabinonate; D-Galactarate; L-Gulono-1,4-lactone; Monodehydroascorbate; L-Ribulose 5-phosphate; L-Arabinono-1,4-lactone; L-Galactono-1,4-lactone; 2-Hydroxy-3-oxopropanoate; Threonate; L-Galactose; GDP-L-galactose; D-Glucuronolactone; beta-D-Glucuronoside; 3-Dehydro-L-threonate; L-xylo-Hexulonolactone; L-Xylulose 5-phosphate; 2-Dehydro-3-deoxy-D-xylonate; 2-Dehydro-3-deoxy-D-glucarate; 1-Phospho-alpha-D-galacturonate; (4R,5S)-4,5,6-Trihydroxy-2,3-dioxohexanoate; D-Glucuronate 1-phosphate; L-Xylonate; L-Lyxonate; Dehydroascorbate; Dehydro-D-arabinono-1,4-lactone; 3-Dehydro-L-gulonate 6-phosphate; L-Gulose; L-Gulose 1-phosphate; GDP-L-gulose; beta-L-Galactose 1-phosphate; L-Galactonate; L-Ascorbate 6-phosphate; D-Galactaro-1,5-lactone; D-Galactaro-1,4-lactone; L-Galactono-1,5-lactone

This pathway is Ascorbate and aldarate metabolism - Pseudomonas fulva.
KEGG pathway pfv00053
Class: Metabolism > Carbohydrate metabolism

## Related pathways
Citrate cycle (TCA cycle); Pentose and glucuronate interconversions; Fructose and mannose metabolism; Amino sugar and nucleotide sugar metabolism; Glyoxylate and dicarboxylate metabolism
